EMBL GEMs Isoptericola variabilis JZ7: Alanine and Aspartate Metabolism
Organism: Isoptericola variabilis JZ7
3 reactions and 4 genes.
The model file names no subsystems; reactions are grouped by the subsystem or pathway that their identifiers have in BiGG, VMH, KEGG or MetaCyc, so a group may be only a fragment of its pathway.

reaction | equation | compartment | EC | gene rule | PMID
Alanine racemase | L-Alanine ⇌ D-Alanine | cytosol | 5.1.1.1 | WP_084817771.1 | -
L-alanine transaminase | 2-Oxoglutarate + L-Alanine ⇌ L-Glutamate + Pyruvate | cytosol | 2.6.1.2 | WP_069983664.1 or WP_069984642.1 | -
Aspartate transaminase | 2-Oxoglutarate + L-Aspartate ⇌ L-Glutamate + Oxaloacetate | cytosol | 2.6.1.1 | WP_069984642.1 or WP_069984756.1 | -